Organism: Frondihabitans PAMC 28766 SR6, genome GCF_001577365.1 (Actinomycetota); 10 of 12 orthologous groups of one pathway present.

- ArgA, N-acetylglutamate synthase (COG1246; EC 2.3.1.1): AX769_RS04900 (WP_066276593.1, 172 aa), AX769_RS05665 (WP_066276908.1, 183 aa)
  L-glutamate + acetyl-CoA = N-acetyl-L-glutamate + CoA + H(+)
- ArgJ, Glutamate N-acetyltransferase (ornithine transacetylase) (COG1364; EC 2.3.1.1;EC 2.3.1.35): AX769_RS10990 (WP_066279167.1, 385 aa)
  L-glutamate + acetyl-CoA = N-acetyl-L-glutamate + CoA + H(+); N(2)-acetyl-L-ornithine + L-glutamate = N-acetyl-L-glutamate + L-ornithine
- ArgB, N-acetylglutamate kinase (COG0548; EC 2.7.2.8): AX769_RS10995 (WP_066279170.1, 322 aa)
  N-acetyl-L-glutamate + ATP = N-acetyl-L-glutamyl 5-phosphate + ADP
- ArgD, Acetylornithine aminotransferase (COG0160; EC 2.6.1.11): AX769_RS16585 (WP_204249225.1, 456 aa), AX769_RS20505 (WP_066282842.1, 461 aa), AX769_RS20525 (WP_066282848.1, 450 aa)
  N(2)-acetyl-L-ornithine + 2-oxoglutarate = N-acetyl-L-glutamate 5-semialdehyde + L-glutamate
- ArgD, Acetylornithine aminotransferase (COG4992; EC 2.6.1.11;EC 2.6.1.17): AX769_RS04750 (WP_082763491.1, 435 aa), AX769_RS11000 (WP_066279173.1, 401 aa)
  N(2)-acetyl-L-ornithine + 2-oxoglutarate = N-acetyl-L-glutamate 5-semialdehyde + L-glutamate; N-succinyl-(2S,6S)-2,6-diaminopimelate + 2-oxoglutarate = (S)-2-succinylamino-6-oxoheptanedioate + L-glutamate
- ArgE, Acetylornithine deacetylase (COG0624; EC 3.5.1.16): AX769_RS00445 (WP_239451886.1, 437 aa), AX769_RS03170 (WP_066275860.1, 420 aa), AX769_RS08550 (WP_066278188.1, 442 aa), AX769_RS12035 (WP_066279594.1, 474 aa), AX769_RS12415 (WP_066283627.1, 431 aa), AX769_RS17700 (WP_066281943.1, 465 aa)
  N(2)-acetyl-L-ornithine + H2O = L-ornithine + acetate
- CarA, Carbamoylphosphate synthase small subunit (COG0505; EC 6.3.5.5): AX769_RS12980 (WP_239451783.1, 383 aa)
  hydrogencarbonate + L-glutamine + 2 ATP + H2O = carbamoyl phosphate + L-glutamate + 2 ADP + phosphate + 2 H(+)
- CarB, Carbamoylphosphate synthase large subunit (COG0458; EC 6.3.5.5): AX769_RS12975 (WP_082763798.1, 1119 aa)
  hydrogencarbonate + L-glutamine + 2 ATP + H2O = carbamoyl phosphate + L-glutamate + 2 ADP + phosphate + 2 H(+)
- ArgF, Ornithine carbamoyltransferase (COG0078; EC 2.1.3.3): AX769_RS11005 (WP_066279175.1, 306 aa), AX769_RS12465 (WP_066279771.1, 273 aa), AX769_RS13625 (WP_066280276.1, 348 aa), AX769_RS21320 (WP_066284325.1, 333 aa), AX769_RS22130 (WP_066284594.1, 290 aa)
  carbamoyl phosphate + L-ornithine = L-citrulline + phosphate + H(+)
- ArgH, Argininosuccinate lyase (COG0165; EC 4.3.2.1): AX769_RS11010 (WP_066279176.1, 481 aa)
  2-(N(omega)-L-arginino)succinate = fumarate + L-arginine
Not found in this genome: ArgC (COG0002), ArgG (COG0137)

Pathway or system: Arginine biosynthesis.
